Organism: Arabidopsis thaliana Ler
Source: LerCyc enzyme list, placed on PMN pathways by enzyme name (computationally predicted pathway/genome database)

Reactions in order:
1. NAD+ + NADPH <=> NADH + NADP+ (EC 1.6.1.2, 1.6.1.1, 1.6.1.3)
   no enzyme is linked to this step in the database
   follows step 3
2. NAD+ + ATP => H+ + NADP+ + ADP (EC 2.7.1, 2.7.1.23)
   enzyme: NAD kinase, encoded by GENE-AXX17_AT1G73240, GENE-AXX17_AT3G22510, GENE-AXX17_AT3G22530, GENE-AXX17_AT1G22710
   follows step 3
3. NADP+ + H2O => NAD+ + phosphate (EC 3.1.3.108; location: periplasm (sensu Gram-negative Bacteria), cytosol)
   no enzyme is linked to this step in the database
   follows step 1
4. 4 H+ [out] + NAD+ [in] + a ubiquinol <=> 5 H+ [in] + NADH [in] + a ubiquinone (EC 7.1.1.2; location: inner membrane (sensu Gram-negative Bacteria))
   enzyme: NADH:ubiquinone oxidoreductase (H+-transporting), encoded by GENE-AXX17_AT4G03230, GENE-AXX17_AT5G66460, GENE-AXX17_AT3G12290, GENE-AXX17_AT3G42820, GENE-AXX17_AT5G51710, GENE-AXX17_AT1G61270, GENE-AXX17_AT5G11500, GENE-AXX17_AT1G20550, GENE-AXX17_AT2G45470, GENE-AXX17_AT3G02420, GENE-AXX17_AT5G63060, GENE-AXX17_AT1G41210, GENE-AXX17_AT3G19560, GENE-AXX17_AT5G34690, GENE-AXX17_ATUG03900, GENE-AXX17_ATUG03670, GENE-AXX17_AT3G52380, GENE-AXX17_ATUG03120, GENE-AXX17_ATUG02840, GENE-AXX17_ATUG02980, GENE-AXX17_AT3G57080, GENE-AXX17_ATUG03110, GENE-AXX17_ATUG03140, GENE-AXX17_AT4G32250, GENE-AXX17_AT2G23710, GENE-AXX17_AT2G29660, GENE-AXX17_AT1G17460, GENE-AXX17_AT3G41910, GENE-AXX17_AT3G30430, GENE-AXX17_AT2G39660, GENE-AXX17_AT2G15660, GENE-AXX17_AT5G67700, GENE-AXX17_AT1G73740, GENE-AXX17_AT4G19310, GENE-AXX17_AT2G27740, GENE-AXX17_AT1G43290, GENE-AXX17_AT4G23630, GENE-AXX17_AT2G01080, GENE-AXX17_AT3G08180, GENE-AXX17_AT5G08420, GENE-AXX17_AT1G64940, GENE-AXX17_AT5G04160
   enzyme: NADH:ubiquinone oxidoreductase, encoded by GENE-AXX17_AT4G32490, GENE-AXX17_AT5G21480, GENE-AXX17_AT4G24910, GENE-AXX17_AT4G05160, GENE-AXX17_AT2G26060, GENE-AXX17_AT2G16200, GENE-AXX17_AT3G37740, GENE-AXX17_AT1G06820, GENE-AXX17_AT5G08660
5. NADH + ATP => H+ + NADPH + ADP (EC 2.7.1, 2.7.1.86)
   no enzyme is linked to this step in the database
   follows step 6
6. NADPH + H2O => NADH + phosphate (EC 3.1.3)
   no enzyme is linked to this step in the database
   follows step 4

Genes (55): GENE-AXX17_AT1G73240, GENE-AXX17_AT3G22510, GENE-AXX17_AT3G22530, GENE-AXX17_AT1G22710, GENE-AXX17_AT4G03230, GENE-AXX17_AT5G66460, GENE-AXX17_AT4G32490, GENE-AXX17_AT3G12290, GENE-AXX17_AT5G21480, GENE-AXX17_AT3G42820, GENE-AXX17_AT4G24910, GENE-AXX17_AT5G51710, GENE-AXX17_AT1G61270, GENE-AXX17_AT5G11500, GENE-AXX17_AT1G20550, GENE-AXX17_AT4G05160, GENE-AXX17_AT2G45470, GENE-AXX17_AT3G02420, GENE-AXX17_AT5G63060, GENE-AXX17_AT2G26060, GENE-AXX17_AT1G41210, GENE-AXX17_AT3G19560, GENE-AXX17_AT5G34690, GENE-AXX17_ATUG03900, GENE-AXX17_ATUG03670, GENE-AXX17_AT3G52380, GENE-AXX17_ATUG03120, GENE-AXX17_ATUG02840, GENE-AXX17_ATUG02980, GENE-AXX17_AT3G57080, GENE-AXX17_ATUG03110, GENE-AXX17_ATUG03140, GENE-AXX17_AT4G32250, GENE-AXX17_AT2G23710, GENE-AXX17_AT2G29660, GENE-AXX17_AT1G17460, GENE-AXX17_AT3G41910, GENE-AXX17_AT2G16200, GENE-AXX17_AT3G30430, GENE-AXX17_AT2G39660, GENE-AXX17_AT2G15660, GENE-AXX17_AT3G37740, GENE-AXX17_AT5G67700, GENE-AXX17_AT1G06820, GENE-AXX17_AT1G73740, GENE-AXX17_AT4G19310, GENE-AXX17_AT2G27740, GENE-AXX17_AT5G08660, GENE-AXX17_AT1G43290, GENE-AXX17_AT4G23630, GENE-AXX17_AT2G01080, GENE-AXX17_AT3G08180, GENE-AXX17_AT5G08420, GENE-AXX17_AT1G64940, GENE-AXX17_AT5G04160

The pathway described above is: NAD/NADH phosphorylation and dephosphorylation

Identifier: PWY-5083
Pathway class: NAD Metabolism
Linked pathways: NAD+ -> NAD de novo biosynthesis I (from aspartate)
Evidence in the reference record: computational

Summary (from the reference record of this pathway):
General Background The pyridine nucleotides coenzymes NAD and NADP are omnipresent in all living organisms and are involved in a vast amount of reactions with an enormous variety of corresponding enzymes (>17% of all classified enzymes). The majority of these enzymes exhibit absolute stereospecificity, and use the coenzymes as acceptors for a hydride ion (H-) or an equivalent thereof originating from the reaction substrate. In most cases there is a specific interaction between the enzyme and the coenzyme, causing a change in the coenzyme stereochemistry. Based on this fact the pyridine nucleotide coenzymes are sometimes referred to as "cosubstrates" [PMID 3157549]. The dynamics and regulative aspects of both phosphorylation and desphosphorylation of NAD and NADH are not well understood. Whereas the importance of e.g. NAD(H) and NADP(H) is obvious through their close involvement in energy metabolism and reductive biosynthesis, their interconversion and the role of some of the participating enzymes requires further research. About This Pathway NAD kinases are found in all organisms indicating a crucial role for this enzyme. The enzymes have been discussed in the context of maintaining a physiological balance of reactive oxygen species (ROS) generated in mitochondria [PMID 15247403], where significant changes in the NADP+/NAD+ ratio arte observed upon oxidative stress [PMID 11337409]. On the other side a novel NADH kinase has been identified in Arabidopsis which is not associated with mitochondria and related metabolic processes. This NADH kinase has been discussed in connection with an increased metabolic flexibility of nicotinamide metabolism by uncoupling NADP+ synthesis from the redox status of the corresponding pool. However, further research is required to precisely describe its physiological role in the cell [PMID 15347288]. The interconversion of NAD+ to NAD(H) can be performed by two enzymes that are included in this pathway, the NAD(P) transhydrogenase (E.C. 1.6.1.1) where another pyridine nucleotide redox carrier is the acceptor of the hydride ion [PMID 10548498], and the NADH-ubiquinone oxidoreductase (E.C. 1.6.5.3), (also referred to as complex I), which couples oxidation of NAD(H) to the reduction of ubiquinone (and vice versa) [PMID 12837548]. The hydrolysis of NADP and NADPH in plants is carried out by corresponding phosphatases in dependence on the plant developmental stages and metabolic requirements. The NADP phosphatase activity correlates with the dormancy state of Avena sativa caryopses being involved in the maintenance of steady ratios of NADP and NADPH during seed imbibition, in spite of likewise increased NAD kinase activities [PMID 10944152]. While all of the processes and reactions mentioned so far are universal, the last two enzymes in this pathway have been described only in certain eukaryotic organisms. NADH kinase has been described only in green plants and several yeast species [PMID 15347288, 642063, 642066], and NADPH phosphatase was described only in Zea mays [PMID 16658848].
